Thiamine diphosphate biosynthesis in Hallella multisaccharivorax DSM 17128

Class: Cofactor biosynthesis. Proteins placed by automatic annotation (unreviewed entries).

Sub-pathway: thiamine diphosphate from thiamine phosphate
Step 1 of 1: thiamine-phosphate kinase (EC 2.7.4.16). Genes: thiL (Premu_1696, F8N5D6)
  thiamine phosphate + ATP = thiamine diphosphate + ADP [RHEA:15913]
